# Uracil Degradation III (PW685954)

Organism: Helicobacter canadensis MIT 98-5491
Category: Metabolic
Propagated by homology from PW002026

## Description
Uracil is a pyrimidine nucleobase found in RNA, and can be used as a source of nitrogen for E. coli. There are at least three pathways through which uracil is degraded. This one begins with uracil, which originates from purine degradation. The putative monooxygenase enzyme rutA catalyzes the breakdown of uracil into peroxyaminoacrylate, using FMNH2 as a cofactor. Peroxyaminoacrylate is then broken down into both carbamic acid and 3-aminoacrylate following the addition of a water molecule by the putative isochorismatase family protein rutB. Carbamic acid can then spontaneously, with the addition of a hydrogen ion, split into an ammonium ion and a molecule of carbon dioxide. 3-aminoacrylate, on the other hand, is catalyzed by the UPF0076 protein rutC to form 2-aminoacrylic acid. This compound enters into a reaction catalyzed by protein rutD, which adds a water molecule and hydrogen ion and forms malonic semialdehyde with ammonium being a byproduct. Finally, the putative NADH dehydrogenase/NAD(P)H nitroreductase rutE complex converts malonic semialdehyde into hydroxypropionic acid, which is then used to form other necessary chemicals. The ammonium ions produced will be the important source of nitrogen for the bacteria.

## Compounds and other labels in the diagram
2-Aminoacrylic acid; 3-Aminoacrylate; Ammonium; an unknown oxidized electron acceptor; an unknown reduced electron acceptor; Carbamic acid; Carbon dioxide; Flavin Mononucleotide; FMNH2; Hydrogen Ion; Hydroxypropionic acid; Malonic semialdehyde; NADP; NADPH; Oxygen; Peroxyaminoacrylate; Protein; Uracil; Water